# Amino acid metabolism > degradation > branched-chain amino acid > leucine > methylcrotonoyl-CoA carboxylase heterodimer > subunit beta

Organism: Citrus clementina
Source: MapMan bin assignment (PLAZA 5.0)

Genes assigned to this bin (1):
- LOC18034112 (methylcrotonoyl-CoA carboxylase beta chain, mitochondrial)

Identifier: 4.2.7.5.1.2
Parent bin: Amino acid metabolism > degradation > branched-chain amino acid > leucine > methylcrotonoyl-CoA carboxylase heterodimer
